Organism: Helicobacter mustelae 12198. Proteins placed by automatic annotation (unreviewed entries).

Sub-pathway: FAD from FMN
Step 1 of 1: FAD synthase (EC 2.7.7.2); riboflavin kinase (EC 2.7.1.26). Genes: ribF (HMU05690, D3UH58)
  FMN + ATP + H(+) = FAD + diphosphate [RHEA:17237]
  riboflavin + ATP = FMN + ADP + H(+) [RHEA:14357]

Pathway: FAD biosynthesis (cofactor biosynthesis) in Helicobacter mustelae 12198.
